Fructose and mannose metabolism - Frankia alni
KEGG pathway fal00051
Organism: Frankia alni (Prokaryotes > Bacteria > Actinomycetota > Frankia)
Genes are placed on KEGG's reference pathway by orthology. The organism may not use every step.
Class: Metabolism > Carbohydrate metabolism

[GDP-Man biosynthesis, Fru-6P => GDP-Man (module M01000, complete in this genome)]
(1) D-Fructose 6-phosphate <=> D-Mannose 6-phosphate. D-Mannose 6-phosphate <=> D-Fructose 6-phosphate (R00772, EC 5.3.1.8). Catalysed by mannose-6-phosphate isomerase: manA (FRAAL1268).
(2) D-Mannose 6-phosphate <=> D-Mannose 1-phosphate (R01818, EC 5.4.2.8). Catalysed by phosphomannomutase: FRAAL1199, manB (FRAAL1271); mannose-1-phosphate guanylyltransferase / phosphomannomutase: FRAAL2265.
(3) D-Mannose 1-phosphate => GDP-mannose. GTP + D-Mannose 1-phosphate <=> Diphosphate + GDP-mannose (R00885, EC 2.7.7.13). Catalysed by mannose-1-phosphate guanylyltransferase: FRAAL1255; mannose-1-phosphate guanylyltransferase / phosphomannomutase: FRAAL2265.

[Further reactions]
- GDP-mannose => GDP-4-dehydro-6-deoxy-D-mannose. GDP-mannose <=> GDP-4-dehydro-6-deoxy-D-mannose + H2O (R00888, EC 4.2.1.47). Catalysed by GDPmannose 4,6-dehydratase: gmd (FRAAL1776), FRAAL2056.
- D-Fructose 6-phosphate => D-Fructose 1,6-bisphosphate. ATP + D-Fructose 6-phosphate <=> ADP + D-Fructose 1,6-bisphosphate (R00756, EC 2.7.1.11). Catalysed by 6-phosphofructokinase 1: FRAAL4376; ATP-dependent phosphofructokinase / diphosphate-dependent phosphofructokinase: pfkA (FRAAL5084).
- D-Fructose 1,6-bisphosphate => D-Fructose 6-phosphate. D-Fructose 1,6-bisphosphate + H2O <=> D-Fructose 6-phosphate + Orthophosphate (R00762, EC 3.1.3.11). Catalysed by fructose-1,6-bisphosphatase II: glpX (FRAAL6145).
- D-Fructose 6-phosphate <=> D-Fructose 1,6-bisphosphate. Diphosphate + D-Fructose 6-phosphate <=> Orthophosphate + D-Fructose 1,6-bisphosphate (R00764, EC 2.7.1.90). Catalysed by ATP-dependent phosphofructokinase / diphosphate-dependent phosphofructokinase: pfkA.
- D-Fructose 1,6-bisphosphate <=> D-Glyceraldehyde 3-phosphate. D-Fructose 1,6-bisphosphate <=> Glycerone phosphate + D-Glyceraldehyde 3-phosphate (R01068, EC 4.1.2.13). Catalysed by fructose-bisphosphate aldolase, class II: fbaA (FRAAL6655).
- D-Glyceraldehyde 3-phosphate <=> Glycerone phosphate (R01015, EC 5.3.1.1). Catalysed by triosephosphate isomerase (TIM): tpiA (FRAAL4586).
- D-Fructose 1-phosphate <=> Glycerone phosphate + D-Glyceraldehyde (R02568, EC 4.1.2.13). Catalysed by fructose-bisphosphate aldolase, class II: fbaA.
- D-Allose 6-phosphate <=> D-Allulose 6-phosphate (R09030, EC 5.3.1.6). Catalysed by ribose 5-phosphate isomerase B: FRAAL1862.

[Modules complete in this genome]
- GDP-Man biosynthesis, Fru-6P => GDP-Man (M01000)
